Valine, leucine, and isoleucine metabolism in Coprococcus sp HPP0074
Subsystem of AGORA2 Coprococcus sp HPP0074, a genome-scale metabolic model of Coprococcus sp HPP0074, version 2.01. It holds 5 reactions and 1 gene.

- 2-Oxoglutarate + L-isoleucine ⇌ 3-methyl-2-oxopentanoate + L-glutamate in the cytosol. Isoleucine Transaminase (EC 2.6.1.42), encoded by HMPREF1215_RS11880.
- 3-methyl-2-oxopentanoate + CoA + NAD+ → 2-methylbutanoyl-CoA(4-) + CO2 + NADH in the cytosol. 2-oxoisovalerate dehydrogenase (acylating; 3-methyl-2-oxopentanoate) (EC 1.2.1.25), no gene assigned.
- 2-Oxoglutarate + L-leucine ⇌ 4-methyl-2-oxopentanoate + L-glutamate in the cytosol. Leucine Transaminase (EC 2.6.1.42, 2.6.1.6, 2.6.1.67), encoded by HMPREF1215_RS11880.
- 4-methyl-2-oxopentanoate + CoA + NAD+ ⇌ CO2 + Isovaleryl-CoA + NADH in the cytosol. 2-oxoisovalerate dehydrogenase (acylating; 4-methyl-2-oxopentaoate) (EC 1.2.1.25), no gene assigned.
- 2-Oxoglutarate + L-valine ⇌ 3-methyl-2-oxobutanoate + L-glutamate in the cytosol. Valine Transaminase (EC 2.6.1.42, 2.6.1.6), encoded by HMPREF1215_RS11880.